One subsystem of EMBL GEMs Albimonas pacifica CGMCC 1 11030, a genome-scale metabolic model of Albimonas pacifica CGMCC 1 11030: 20 reactions and 22 genes.
The model file names no subsystems; reactions are grouped by the subsystem or pathway that their identifiers have in BiGG, VMH, KEGG or MetaCyc, so a group may be only a fragment of its pathway.

1. Adenylosuccinate synthase, EC 6.3.4.4
   L-Aspartate + GTP + IMP → N6-(1,2-Dicarboxyethyl)-AMP + GDP + 2 H+ + Phosphate  (cytosol)
   Genes: WP_092859565.1

2. Adenylsuccinate lyase, EC 4.3.2.2
   N6-(1,2-Dicarboxyethyl)-AMP ⇌ AMP + Fumarate  (cytosol)
   Genes: WP_092860087.1

3. Adenylosuccinate lyase, EC 4.3.2.2
   (S)-2-[5-Amino-1-(5-phospho-D-ribosyl)imidazole-4-carboxamido]succinate ⇌ 5-Amino-1-(5-Phospho-D-ribosyl)imidazole-4-carboxamide + Fumarate  (cytosol)
   Genes: WP_092860087.1

4. Phosphoribosylaminoimidazolecarboxamide formyltransferase, EC 2.1.2.3
   10-Formyltetrahydrofolate + 5-Amino-1-(5-Phospho-D-ribosyl)imidazole-4-carboxamide ⇌ 5-Formamido-1-(5-phospho-D-ribosyl)imidazole-4-carboxamide + 5,6,7,8-Tetrahydrofolate  (cytosol)
   Genes: WP_092863361.1

5. IMP cyclohydrolase, EC 3.5.4.10
   H2O + IMP ⇌ 5-Formamido-1-(5-phospho-D-ribosyl)imidazole-4-carboxamide  (cytosol)
   Genes: WP_092863361.1

6. Phosphoribosylglycinamide formyltransferase, EC 2.1.2.2
   10-Formyltetrahydrofolate + N1-(5-Phospho-D-ribosyl)glycinamide ⇌ N2-Formyl-N1-(5-phospho-D-ribosyl)glycinamide + H+ + 5,6,7,8-Tetrahydrofolate  (cytosol)
   Genes: WP_092860038.1 or WP_092866406.1

7. Phosphoribosylformylglycinamidine synthase, EC 6.3.5.3
   ATP + N2-Formyl-N1-(5-phospho-D-ribosyl)glycinamide + L-Glutamine + H2O → ADP + 2-(Formamido)-N1-(5-phospho-D-ribosyl)acetamidine + L-Glutamate + H+ + Phosphate  (cytosol)
   Genes: WP_092864090.1

8. Phosphoribosylaminoimidazole synthase, EC 6.3.3.1
   ATP + 2-(Formamido)-N1-(5-phospho-D-ribosyl)acetamidine → ADP + 5-amino-1-(5-phospho-D-ribosyl)imidazole + 2 H+ + Phosphate  (cytosol)
   Genes: WP_092860039.1

9. Aspartate carbamoyltransferase, EC 2.1.3.2
   L-Aspartate + Carbamoyl phosphate → N-Carbamoyl-L-aspartate + H+ + Phosphate  (cytosol)
   Genes: WP_092861743.1

10. Dihydroorotase, EC 3.5.2.3
   (S)-Dihydroorotate + H2O ⇌ N-Carbamoyl-L-aspartate + H+  (cytosol)
   Genes: WP_092859276.1 or WP_092861738.1

11. CTP synthase (glutamine), EC 6.3.4.2
   ATP + L-Glutamine + H2O + UTP → ADP + CTP + L-Glutamate + 2 H+ + Phosphate  (cytosol)
   Genes: WP_092859201.1

12. Dihydoorotic acid dehydrogenase  irreversible, EC 1.3.99.11
   (S)-Dihydroorotate + O2 → Hydrogen peroxide + Orotate  (cytosol)

13. Orotate phosphoribosyltransferase, EC 2.4.2.10
   Orotidine 5'-phosphate + Diphosphate ⇌ Orotate + 5-Phospho-alpha-D-ribose 1-diphosphate  (cytosol)
   Genes: WP_092859232.1

14. Glutamine phosphoribosyldiphosphate amidotransferase, EC 2.4.2.14
   L-Glutamine + H2O + 5-Phospho-alpha-D-ribose 1-diphosphate → L-Glutamate + Diphosphate + 5-Phospho-beta-D-ribosylamine  (cytosol)
   Genes: WP_092860185.1

15. Phosphoribosylglycinamide synthase, EC 6.3.4.13
   ATP + Glycine + 5-Phospho-beta-D-ribosylamine ⇌ ADP + N1-(5-Phospho-D-ribosyl)glycinamide + H+ + Phosphate  (cytosol)
   Genes: WP_092860039.1 or WP_092861121.1

16. IMP dehydrogenase, EC 1.1.1.205
   H2O + IMP + NAD+ → H+ + NADH + Xanthosine 5'-phosphate  (cytosol)
   Genes: WP_092858555.1 or WP_092861371.1

17. GMP synthase, EC 6.3.5.2
   ATP + Ammonium + Xanthosine 5'-phosphate → AMP + GMP + 2 H+ + Diphosphate  (cytosol)
   Genes: WP_092860727.1 or WP_092861759.1 or WP_092865873.1

18. GMP synthase, EC 6.3.5.2
   ATP + L-Glutamine + H2O + Xanthosine 5'-phosphate → AMP + L-Glutamate + GMP + 2 H+ + Diphosphate  (cytosol)
   Genes: WP_092860727.1 or WP_092861759.1 or WP_092865873.1

19. Orotidine-5'-phosphate decarboxylase, EC 4.1.1.23
   H+ + Orotidine 5'-phosphate → CO2 + UMP  (cytosol)
   Genes: WP_092860874.1

20. Phosphoribosylaminoimidazolesuccinocarboxamide synthase, EC 6.3.2.6
   5-amino-1-(5-phospho-D-ribosyl)imidazole-4-carboxylate + L-Aspartate + ATP → (S)-2-[5-Amino-1-(5-phospho-D-ribosyl)imidazole-4-carboxamido]succinate + ADP + H+ + Phosphate  (cytosol)
   Genes: WP_092858874.1 or WP_092860019.1

Subsystem: Purine and Pyrimidine Biosynthesis